EMBL GEMs Halolactibacillus alkaliphilus CGMCC 1 6843: Membrane Lipid Metabolism
Organism: Halolactibacillus alkaliphilus CGMCC 1 6843
27 reactions and 8 genes.
The model file names no subsystems; reactions are grouped by the subsystem or pathway that their identifiers have in BiGG, VMH, KEGG or MetaCyc, so a group may be only a fragment of its pathway.

1. 3-cis-2-trans-enoyl-CoA isomerase, EC 5.3.3.8
   Tetradecenoyl-CoA (n-C14:1CoA) ⇌ Trans-Tetradec-2-enoyl-CoA  (cytosol)
   Genes: WP_089799191.1

2. 3-cis-2-trans-enoyl-CoA isomerase, EC 5.3.3.8
   Hexadecenoyl-CoA (n-C16:1CoA) ⇌ Trans-Hexadec-2-enoyl-CoA  (cytosol)
   Genes: WP_089799191.1

3. Acyl-CoA dehydrogenase (hexadecanoyl-CoA), EC 1.3.99.3
   FAD + Palmitoyl-CoA (n-C16:0CoA) ⇌ FADH2 + Trans-Hexadec-2-enoyl-CoA  (cytosol)

4. 3-cis-2-trans-enoyl-CoA isomerase, EC 5.3.3.8
   Octadecenoyl-CoA (n-C18:1CoA) ⇌ Trans-Octadec-2-enoyl-CoA  (cytosol)
   Genes: WP_089799191.1

5. 3-hydroxyacyl-CoA dehydratase (3-hydroxyoctadecanoyl-CoA), EC 4.2.1.134
   (S)-3-Hydroxyoctadecanoyl-CoA ⇌ H2O + Trans-Octadec-2-enoyl-CoA  (cytosol)

6. 3-hydroxyacyl-CoA dehydrogenase (3-oxooctadecanoyl-CoA), EC 1.1.1.35
   (S)-3-Hydroxyoctadecanoyl-CoA + NAD+ → 3-Oxooctadecanoyl-CoA + H+ + NADH  (cytosol)
   Genes: WP_089799191.1

7. Acetyl-CoA acyltransferase (hexadecanoyl-CoA), (r)
   3-Oxooctadecanoyl-CoA + CoA ⇌ Acetyl-CoA + Palmitoyl-CoA (n-C16:0CoA)  (cytosol)

8. Acetyl-CoA C-acetyltransferase, EC 2.3.1.9
   2 Acetyl-CoA ⇌ Acetoacetyl-CoA + CoA  (cytosol)
   Genes: WP_089800125.1

9. 3-hydroxyacyl-CoA dehydrogenase (acetoacetyl-CoA), EC 1.1.1.35
   Acetoacetyl-CoA + H+ + NADH ⇌ (S)-3-Hydroxybutanoyl-CoA + NAD+  (cytosol)

10. 3-hydroxyacyl-CoA dehydrogenase (acetoacetyl-CoA), EC 1.1.1.35
   (S)-3-Hydroxybutanoyl-CoA + NAD+ → Acetoacetyl-CoA + H+ + NADH  (cytosol)
   Genes: WP_089799191.1

11. Acetyl-CoA C-acyltransferase (butanoyl-CoA) (r), EC 2.3.1.9
   Acetyl-CoA + Butanoyl-CoA ⇌ 3-Oxohexanoyl-CoA + CoA  (cytosol)
   Genes: WP_089800125.1

12. 3-hydroxyacyl-CoA dehydrogenase (3-oxohexanoyl-CoA), EC 1.1.1.35
   3-Oxohexanoyl-CoA + H+ + NADH ⇌ (S)-3-Hydroxyhexanoyl-CoA + NAD+  (cytosol)

13. 3-hydroxyacyl-CoA dehydrogenase (3-oxohexanoyl-CoA), EC 1.1.1.35
   (S)-3-Hydroxyhexanoyl-CoA + NAD+ → 3-Oxohexanoyl-CoA + H+ + NADH  (cytosol)
   Genes: WP_089799191.1

14. Acetyl-CoA carboxylase, EC 6.4.1.2
   Acetyl-CoA + ATP + Bicarbonate → ADP + H+ + Malonyl-CoA + Phosphate  (cytosol)
   Genes: WP_089800693.1 and WP_089800834.1 and WP_089801298.1 and WP_089802635.1 and WP_089802637.1

15. Malonyl-CoA-ACP transacylase, EC 2.3.1.86
   Acyl carrier protein + Malonyl-CoA ⇌ CoA + Malonyl-[acyl-carrier protein]  (cytosol)

16. Fatty acid biosynthesis (n-C12:0)
   Acetoacetyl-ACP + 14 H+ + 4 Malonyl-[acyl-carrier protein] + 10 NADPH → 4 Acyl carrier protein + 4 CO2 + Dodecanoyl-ACP (n-C12:0ACP) + 5 H2O + 10 NADP+  (cytosol)

17. Acetyl-CoA ACP transacylase, EC 2.3.1.86
   Acyl carrier protein + Acetyl-CoA ⇌ Acetyl-ACP + CoA  (cytosol)
   Genes: WP_089801560.1

18. Beta-ketoacyl-ACP synthase, EC 2.3.1.86
   Acetyl-ACP + H+ + Malonyl-[acyl-carrier protein] → Acyl carrier protein + Acetoacetyl-ACP + CO2  (cytosol)

19. Malonyl-ACP decarboxylase, EC 4.1.1.87
   H+ + Malonyl-[acyl-carrier protein] → Acetyl-ACP + CO2  (cytosol)

20. 3-hydroxyacyl-CoA dehydrogenase (3-oxooctanoyl-CoA), EC 1.1.1.35
   3-Oxooctanoyl-CoA + H+ + NADH ⇌ (S)-3-Hydroxyoctanoyl-CoA + NAD+  (cytosol)

21. 3-hydroxyacyl-CoA dehydrogenase (3-oxooctanoyl-CoA), EC 1.1.1.35
   (S)-3-Hydroxyoctanoyl-CoA + NAD+ → 3-Oxooctanoyl-CoA + H+ + NADH  (cytosol)
   Genes: WP_089799191.1

22. 3-hydroxyacyl-CoA dehydrogenase (3-oxododecanoyl-CoA), EC 1.1.1.35
   3-Oxododecanoyl-CoA + H+ + NADH ⇌ (S)-3-Hydroxydodecanoyl-CoA + NAD+  (cytosol)

23. 3-hydroxyacyl-CoA dehydrogenase (3-oxododecanoyl-CoA), EC 1.1.1.35
   (S)-3-Hydroxydodecanoyl-CoA + NAD+ → 3-Oxododecanoyl-CoA + H+ + NADH  (cytosol)
   Genes: WP_089799191.1

24. 3-hydroxyacyl-CoA dehydrogenase (3-oxotetradecanoyl-CoA), EC 1.1.1.35
   3-Oxotetradecanoyl-CoA + H+ + NADH ⇌ (S)-3-Hydroxytetradecanoyl-CoA + NAD+  (cytosol)

25. 3-hydroxyacyl-CoA dehydrogenase (3-oxotetradecanoyl-CoA), EC 1.1.1.35
   (S)-3-Hydroxytetradecanoyl-CoA + NAD+ → 3-Oxotetradecanoyl-CoA + H+ + NADH  (cytosol)
   Genes: WP_089799191.1

26. 3-hydroxyacyl-CoA dehydrogenase (3-oxohexadecanoyl-CoA), EC 1.1.1.35
   3-Oxohexadecanoyl-CoA + H+ + NADH ⇌ (S)-3-Hydroxyhexadecanoyl-CoA + NAD+  (cytosol)

27. 3-hydroxyacyl-CoA dehydrogenase (3-oxohexadecanoyl-CoA), EC 1.1.1.35
   (S)-3-Hydroxyhexadecanoyl-CoA + NAD+ → 3-Oxohexadecanoyl-CoA + H+ + NADH  (cytosol)
   Genes: WP_089799191.1

Genes: WP_089800125.1, WP_089800693.1, WP_089800834.1, WP_089801298.1, WP_089802635.1, WP_089802637.1, WP_089801560.1, WP_089799191.1